A KEGG organism pathway
Organism: Yimella sp. cx-51 (Prokaryotes > Bacteria > Actinomycetota > Yimella)
Derived from the reference map by orthology, which does not show that the pathway is active here.

[Genes]
- J5M86_05530: Rne/Rng family ribonuclease [K08300; EC 3.1.26.12]
- eno (J5M86_03225): phosphopyruvate hydratase [K01689; EC 4.2.1.11]
- J5M86_09745: polyribonucleotide nucleotidyltransferase [K00962; EC 2.7.7.8]
- J5M86_07230: ATP-dependent DNA helicase RecQ [K03654; EC 5.6.2.4]
- rho (J5M86_10560): transcription termination factor Rho [K03628]
- J5M86_09615: ribonuclease J [K12574; EC 3.1.-.-]
- dnaK (J5M86_12965): molecular chaperone DnaK [K04043]
- groL (J5M86_02850): chaperonin GroEL [K04077; EC 5.6.1.7]
- groL (J5M86_03505): chaperonin GroEL [K04077; EC 5.6.1.7]
- J5M86_12540: RNA degradosome polyphosphate kinase [K00937; EC 2.7.4.1]
- ppk2 (J5M86_00300): polyphosphate kinase 2 [K22468; EC 2.7.4.34]
- ppk2 (J5M86_11330): polyphosphate kinase 2 [K22468; EC 2.7.4.34]
- J5M86_15065: CCA tRNA nucleotidyltransferase [K00970; EC 2.7.7.19]

The pathway described above: RNA degradation - Yimella sp. cx-51
KEGG pathway yim03018
Class: Genetic Information Processing > Folding, sorting and degradation
